D-alanine biosynthesis in Paenimyroides ummariense

Class: Amino-acid biosynthesis. Proteins placed by automatic annotation (unreviewed entries).

Sub-pathway: D-alanine from L-alanine
Step 1 of 1: alanine racemase (EC 5.1.1.1). Genes: SAMN05421741_101322 (A0A1I4WPW5)
  L-alanine = D-alanine [RHEA:20249]
